# Sp_173830_wksr targets

Organism: Spinacia oleracea
Source: PlantRegMap
Method: promoter scan with the factor's binding motif, no further support

Genes with the motif in their promoter (1483):
Sp_202921z11417, Sp_209621z16385, Sp_021820_zsar, Sp_024810_spdf, Sp_051370_ewzr, Sp_182081z8501, Sp_158200_dqee, Sp_199360_npie, Sp_180011z8263, Sp_207821z12403, Sp_208211z13245, Sp_187961z9235, Sp_127351z4842, Sp_014400_kdcc, Sp_208571z14395, Sp_182481z8535, Sp_208391z13829, Sp_179411z8204, Sp_123750_cgwi, Sp_155190_zhtt, Sp_174021z7823, Sp_167271z7325, Sp_130590_atax, Sp_084540_azzk, Sp_156640_yxdd,
Sp_012760_mrcu, Sp_209121z15805, Sp_191601z9745, Sp_171301z7561, Sp_164801z7095, Sp_164301z6949, Sp_189821z9536, Sp_063810_okes, Sp_194801z10120, Sp_032480_nkaz, Sp_207540_fiyf, Sp_204470_cwxi, Sp_163811z6812, Sp_069831z2432, Sp_210341z16954, Sp_008360_mwyy, Sp_079340_txip, Sp_163930_twzn, Sp_208781z14952, Sp_206751z12107, Sp_213461z18130, Sp_147390_mncm, Sp_211691z17666, Sp_207981z12465, Sp_151801z5984,
Sp_199591z10899, Sp_203111z11512, Sp_023560_soti, Sp_208951z15485, Sp_063050_ujup, Sp_109460_gsac, Sp_208431z13917, Sp_122840_hdnd, Sp_002210_xuwo, Sp_046001z1716, Sp_116710_ptdd, Sp_010210_mdoy, Sp_134070_uhns, Sp_208231z13417, Sp_023121z911, Sp_171321z7571, Sp_183131z8627, Sp_065010_zqdw, Sp_184001z8780, Sp_179780_fscp, Sp_154841z6140, Sp_180671z8360, Sp_209831z16609, Sp_108770_muai, Sp_163530_soak,
Sp_208801z15141, Sp_201860_tpcj, Sp_018711z804, Sp_096330_hwag, Sp_000730_gkax, Sp_182220_jxzj, Sp_210981z17350, Sp_167571z7358, Sp_005351z337, Sp_164801z7112, Sp_210190_exdm, Sp_165150_azut, Sp_061790_iuff, Sp_208201z13158, Sp_165160_xjwe, Sp_158600_thpe, Sp_063640_cwtd, Sp_005430_sckz, Sp_194220_jnnp, Sp_166630_hnpo, Sp_183131z8621, Sp_165851z7198, Sp_161990_stnk, Sp_208211z13225, Sp_152040_tcyr,
Sp_208251z13606, Sp_206750_gdcq, Sp_078751z2729, Sp_083461z2939, Sp_189301z9400, Sp_017900_gixk, Sp_078660_pmqc, Sp_016410_mfuo, Sp_131270_cqzt, Sp_090330_wkyn, Sp_189731z9509, Sp_021871z883, Sp_208121z12892, Sp_202921z11280, Sp_150920_qdns, Sp_192420_gfqd, Sp_208391z13815, Sp_032390_ccen, Sp_197180_zzst, Sp_107211z3914, Sp_143661z5543, Sp_207490_dtuy, Sp_215161z18482, Sp_172811z7738, Sp_017160_cgoi,
Sp_060950_eqfe, Sp_112571z4262, Sp_039250_rwod, Sp_010160_mrjf, Sp_050410_dxas, Sp_042741z1630, Sp_208491z14134, Sp_208231z13416, Sp_208491z14124, Sp_207821z12300, Sp_082810_kpyr, Sp_146270_izds, Sp_192110_uarx, Sp_164291z6927, Sp_199601z10913, Sp_102770_jhqp, Sp_157341z6339, Sp_089460_aapt, Sp_208331z13669, Sp_202921z11444, Sp_074051z2586, Sp_126930_kkpq, Sp_199031z10726, Sp_103260_wgyc, Sp_107211z3898,
Sp_184141z8877, Sp_209101z15765, Sp_056130_adaf, Sp_180011z8255, Sp_107981z3993, Sp_013960_ecsx, Sp_102220_rpai, Sp_194801z10116, Sp_210351z16973, Sp_083461z2956, Sp_208231z13364, Sp_180671z8362, Sp_055660_rras, Sp_070140_cnyr, Sp_214531z18394, Sp_192441z9823, Sp_204411z11729, Sp_202931z11461, Sp_088210_yejz, Sp_194801z10138, Sp_194241z10063, Sp_208971z15534, Sp_056540_uaty, Sp_156101z6271, Sp_075281z2646,
Sp_171651z7649, Sp_031690_owpy, Sp_007781z454, Sp_208031z12571, Sp_198051z10619, Sp_207821z12364, Sp_083461z2958, Sp_184121z8863, Sp_202921z11302, Sp_183991z8767, Sp_183131z8611, Sp_013600_ykyx, Sp_164301z6959, Sp_208331z13703, Sp_176041z8000, Sp_118320_jewu, Sp_044630_gaqy, Sp_209881z16662, Sp_164771z6992, Sp_154841z6164, Sp_210090_ekmr, Sp_203920_xakn, Sp_183151z8636, Sp_208781z14974, Sp_208391z13830,
Sp_114510_aqfg, Sp_210341z16952, Sp_156101z6249, Sp_213941z18214, Sp_176211z8019, Sp_208031z12512, Sp_075281z2631, Sp_208360_radc, Sp_156101z6262, Sp_164281z6882, Sp_189721z9435, Sp_209241z15985, Sp_196561z10376, Sp_033400_xcfy, Sp_051310_jogc, Sp_072861z2551, Sp_083340_zwis, Sp_144680_phkc, Sp_171641z7611, Sp_174021z7858, Sp_164801z7040, Sp_211021z17370, Sp_000050_mzxp, Sp_193231z9965, Sp_208431z13933,
Sp_204411z11720, Sp_156450_izyj, Sp_124170_jmsk, Sp_171291z7541, Sp_058830_ukpr, Sp_015591z721, Sp_102760_pojo, Sp_208431z13910, Sp_034161z1292, Sp_049150_idkr, Sp_184001z8793, Sp_125360_wakk, Sp_203671z11603, Sp_198371z10655, Sp_189301z9398, Sp_202921z11394, Sp_008561z488, Sp_157361z6381, Sp_182941z8559, Sp_018360_sjfj, Sp_120820_pqwt, Sp_214120_kenr, Sp_164781z7017, Sp_211060_kksz, Sp_042830_ozyn,
Sp_068561z2400, Sp_207981z12462, Sp_014790_nstz, Sp_164801z7054, Sp_204421z11737, Sp_091050_woij, Sp_005341z231, Sp_164020_cmpp, Sp_007341z440, Sp_199591z10896, Sp_184001z8788, Sp_207821z12389, Sp_183911z8736, Sp_208441z13994, Sp_211391z17510, Sp_208731z14798, Sp_198051z10613, Sp_131730_shis, Sp_063690_ughi, Sp_002550_kzsc, Sp_049400_ffhr, Sp_049870_kscf, Sp_167261z7299, Sp_183911z8738, Sp_207821z12344,
Sp_179411z8205, Sp_132701z5058, Sp_207831z12432, Sp_208251z13605, Sp_193440_kipp, Sp_208031z12507, Sp_195820_kunu, Sp_083461z2965, Sp_183131z8608, Sp_054900_owqm, Sp_080080_ttpg, Sp_208391z13867, Sp_184001z8795, Sp_195631z10218, Sp_034161z1312, Sp_183790_xghm, Sp_198691z10691, Sp_184141z8885, Sp_208231z13389, Sp_210561z17154, Sp_110980_agia, Sp_083461z2950, Sp_194801z10140, Sp_192471z9877, Sp_208231z13410,
Sp_208211z13264, Sp_194811z10142, Sp_199571z10812, Sp_164801z7068, Sp_198380_qhms, Sp_005331z218, Sp_000280_ypms, Sp_190980_dqjo, Sp_038950_zadp, Sp_202791z11246, Sp_156101z6278, Sp_209231z15933, Sp_208071z12849, Sp_204210_ehye, Sp_215320_tsmf, Sp_134530_wxzr, Sp_189060_mfem, Sp_190511z9656, Sp_189821z9535, Sp_208031z12552, Sp_032830_rafd, Sp_180980_ztnk, Sp_210271z16894, Sp_159120_xqwr, Sp_199051z10751,
Sp_181981z8490, Sp_092311z3265, Sp_184141z8884, Sp_180181z8303, Sp_207821z12388, Sp_054560_oaqg, Sp_184121z8841, Sp_197561z10572, Sp_209211z15895, Sp_154841z6131, Sp_134560_nipx, Sp_208351z13768, Sp_208231z13338, Sp_174650_xzdg, Sp_207821z12401, Sp_208271z13646, Sp_210531z17137, Sp_029810_xuga, Sp_038450_kxoo, Sp_197351z10470, Sp_002380_ruei, Sp_183911z8727, Sp_207821z12359, Sp_181640_egqh, Sp_127360_xwcd,
Sp_060760_chpf, Sp_116230_xspj, Sp_054450_jyqg, Sp_208781z14931, Sp_164801z7080, Sp_095100_mong, Sp_010190_kues, Sp_211691z17654, Sp_202321z11184, Sp_005351z301, Sp_064440_xhun, Sp_199581z10871, Sp_208071z12833, Sp_154601z6117, Sp_211301z17445, Sp_208201z13183, Sp_197411z10493, Sp_114870_heda, Sp_023660_ctue, Sp_162111z6685, Sp_043220_mxnh, Sp_180671z8344, Sp_194801z10108, Sp_164801z7117, Sp_005331z204,
Sp_081740_ncnj, Sp_061311z2187, Sp_133430_qqkq, Sp_209241z15979, Sp_061590_wdek, Sp_202921z11441, Sp_075450_cziu, Sp_005010_juiz, Sp_169280_chng, Sp_209331z16144, Sp_216470_gmjy, Sp_062080_phky, Sp_005351z290, Sp_208071z12850, Sp_027440_nqrd, Sp_107981z3977, Sp_183911z8735, Sp_195221z10180, Sp_208071z12848, Sp_142301z5480, Sp_176841z8060, Sp_184141z8878, Sp_199581z10851, Sp_209261z16025, Sp_111021z4171,
Sp_203280_xfcj, Sp_071471z2488, Sp_193781z10006, Sp_203931z11649, Sp_208491z14153, Sp_178000_xtsc, Sp_090971z3214, Sp_005850_jrgy, Sp_102340_jscp, Sp_208231z13347, Sp_199571z10814, Sp_197561z10574, Sp_208801z15120, Sp_208031z12595, Sp_176041z7997, Sp_178220_xraa, Sp_163811z6784, Sp_206041z12001, Sp_184051z8817, Sp_184001z8770, Sp_182090_zcnh, Sp_056900_exsu, Sp_202921z11342, Sp_193480_xysm, Sp_189821z9539,
Sp_192481z9903, Sp_195631z10247, Sp_208181z13075, Sp_208821z15181, Sp_072390_urpi, Sp_208041z12630, Sp_198220_ahji, Sp_034161z1301, Sp_195330_fxin, Sp_156101z6235, Sp_089890_naiw, Sp_198051z10616, Sp_192441z9809, Sp_208691z14716, Sp_091111z3232, Sp_205081z11877, Sp_119161z4527, Sp_192441z9818, Sp_130640_raaw, Sp_184001z8784, Sp_207821z12366, Sp_189821z9524, Sp_183420_sduu, Sp_209751z16530, Sp_210370_ocjh,
Sp_208231z13333, Sp_143911z5557, Sp_127620_tjrk, Sp_156101z6260, Sp_202921z11305, Sp_122580_gdxx, Sp_005351z370, Sp_145770_caao, Sp_083421z2935, Sp_018300_dohy, Sp_061261z2184, Sp_005351z343, Sp_112900_htfa, Sp_105780_tjoo, Sp_174890_kiax, Sp_172370_mrwj, Sp_092311z3277, Sp_199581z10875, Sp_096400_wtuh, Sp_113270_weqi, Sp_207981z12471, Sp_208181z13064, Sp_202931z11474, Sp_180181z8300, Sp_208231z13329,
Sp_178230_gaqz, Sp_171941z7682, Sp_197170_jfhe, Sp_163811z6824, Sp_017320_hszp, Sp_187221z9144, Sp_054141z1961, Sp_084680_tfpt, Sp_189731z9478, Sp_093800_czse, Sp_005351z367, Sp_208031z12585, Sp_208391z13876, Sp_208851z15262, Sp_207821z12347, Sp_164781z7019, Sp_192710_qtnn, Sp_213811z18189, Sp_168240_fyem, Sp_208241z13470, Sp_208801z15146, Sp_153850_awoq, Sp_189721z9455, Sp_195041z10169, Sp_003061z107,
Sp_159860_pync, Sp_032450_ezco, Sp_165851z7215, Sp_156101z6250, Sp_201421z11088, Sp_209311z16132, Sp_183141z8630, Sp_192481z9885, Sp_164281z6868, Sp_198831z10701, Sp_139770_ohwt, Sp_208181z13086, Sp_154320_weum, Sp_001750_ssya, Sp_212600_qzie, Sp_052551z1908, Sp_156101z6244, Sp_208261z13618, Sp_184001z8769, Sp_041240_dnat, Sp_209191z15853, Sp_208471z14084, Sp_128060_jjde, Sp_087280_zxro, Sp_192481z9891,
Sp_206751z12106, Sp_068150_xuod, Sp_199581z10872, Sp_145970_kxpo, Sp_211551z17604, Sp_183930_zory, Sp_207981z12461, Sp_104760_fdad, Sp_081601z2881, Sp_190350_dpht, Sp_143381z5529, Sp_184121z8838, Sp_210431z17042, Sp_137780_ixmt, Sp_193781z10018, Sp_204411z11728, Sp_164781z7012, Sp_164791z7034, Sp_054890_rahc, Sp_092311z3276, Sp_101820_ktcg, Sp_024600_neaf, Sp_192481z9892, Sp_005341z240, Sp_038360_zrjt,
Sp_208311z13655, Sp_208251z13594, Sp_187951z9197, Sp_010630_pnuu, Sp_208731z14813, Sp_203101z11502, Sp_039601z1498, Sp_125350_tjxn, Sp_029230_wtge, Sp_144880_yhud, Sp_080290_oagu, Sp_001250_wynz, Sp_209581z16334, Sp_089700_dihi, Sp_111021z4149, Sp_164801z7123, Sp_092311z3271, Sp_039790_dmuf, Sp_138180_qpfo, Sp_047770_hdyf, Sp_161460_yazc, Sp_208241z13469, Sp_058810_wkha, Sp_208851z15264, Sp_211591z17617,
Sp_196740_rikn, Sp_180171z8284, Sp_164281z6879, Sp_110780_syko, Sp_208441z13991, Sp_197561z10559, Sp_033660_jsnc, Sp_171501z7598, Sp_167500_oexy, Sp_208691z14746, Sp_009550_amof, Sp_208781z14975, Sp_136920_axdy, Sp_005331z211, Sp_174881z7934, Sp_193781z10028, Sp_005610_xwtn, Sp_139121z5321, Sp_071280_fxgu, Sp_208121z12894, Sp_005351z335, Sp_207821z12281, Sp_005341z230, Sp_208231z13429, Sp_171651z7616,
Sp_189821z9528, Sp_197531z10517, Sp_173431z7774, Sp_184011z8811, Sp_156101z6237, Sp_119961z4565, Sp_123160_caiz, Sp_164281z6889, Sp_208781z15048, Sp_085540_tcdn, Sp_039211z1484, Sp_052521z1905, Sp_117680_nksr, Sp_134360_trya, Sp_160681z6621, Sp_202921z11347, Sp_095970_xxee, Sp_100810_chyc, Sp_208741z14827, Sp_061340_haje, Sp_115001z4383, Sp_180671z8369, Sp_151801z5983, Sp_057501z2081, Sp_209581z16343,
Sp_209471z16249, Sp_073711z2574, Sp_192441z9827, Sp_126210_afmc, Sp_122370_tatm, Sp_204421z11738, Sp_197541z10538, Sp_042821z1633, Sp_109371z4064, Sp_060130_auwx, Sp_098711z3562, Sp_033150_gnpk, Sp_208781z15042, Sp_201030_umyu, Sp_194801z10119, Sp_206571z12071, Sp_199601z10909, Sp_173110_eqfa, Sp_062100_jgme, Sp_159941z6569, Sp_050090_idgi, Sp_149701z5884, Sp_184011z8806, Sp_027450_cxem, Sp_212311z17924,
Sp_002860_wmgy, Sp_063860_rysc, Sp_184010_kygh, Sp_185130_ikas, Sp_078421z2714, Sp_180671z8374, Sp_103290_pawi, Sp_192471z9875, Sp_107321z3960, Sp_148660_gecg, Sp_060770_troq, Sp_190511z9657, Sp_211550_nhdn, Sp_171370_xsqw, Sp_152870_dgxh, Sp_204421z11744, Sp_107981z3990, Sp_195811z10312, Sp_177531z8084, Sp_207821z12340, Sp_180671z8355, Sp_164301z6948, Sp_005341z244, Sp_128561z4888, Sp_044460_hmsz,
Sp_192450_speq, Sp_121481z4611, Sp_137860_ccnf, Sp_195641z10265, Sp_193801z10036, Sp_208231z13307, Sp_192461z9847, Sp_126190_tcgm, Sp_091010_rqdw, Sp_190341z9587, Sp_141580_rnur, Sp_160141z6578, Sp_209581z16335, Sp_017081z763, Sp_210341z16957, Sp_111630_ejwm, Sp_120070_dtas, Sp_210341z16956, Sp_183151z8637, Sp_165581z7172, Sp_164201z6855, Sp_208761z14858, Sp_110860_rwek, Sp_208801z15110, Sp_199591z10893,
Sp_202921z11286, Sp_208571z14411, Sp_209751z16523, Sp_208211z13272, Sp_202921z11356, Sp_209241z15991, Sp_093980_gdzd, Sp_115180_hcus, Sp_101970_ssmt, Sp_208591z14522, Sp_184141z8879, Sp_005341z260, Sp_128620_xmrg, Sp_097770_frwg, Sp_205091z11880, Sp_151900_xqch, Sp_009350_yooe, Sp_155200_cste, Sp_072560_fdtc, Sp_056851z2053, Sp_164291z6931, Sp_211661z17639, Sp_096981z3476, Sp_156101z6264, Sp_209130_udsn,
Sp_062720_ongm, Sp_208231z13312, Sp_184170_aojh, Sp_164781z7022, Sp_107211z3900, Sp_182680_dmom, Sp_160621z6617, Sp_189701z9430, Sp_210831z17290, Sp_208341z13714, Sp_141350_wtum, Sp_058260_urcy, Sp_072920_erug, Sp_125571z4753, Sp_155231z6187, Sp_143450_awpy, Sp_033550_oqaz, Sp_123720_fidz, Sp_209581z16344, Sp_124400_dnqu, Sp_209581z16332, Sp_151210_auyh, Sp_189320_kxfa, Sp_207821z12400, Sp_165720_otsh,
Sp_209030_nmgc, Sp_098070_couj, Sp_165851z7211, Sp_183131z8620, Sp_208661z14649, Sp_208591z14540, Sp_184121z8869, Sp_181180_rqno, Sp_189721z9470, Sp_182260_mque, Sp_202921z11264, Sp_116170_eaxt, Sp_034161z1250, Sp_093330_mzts, Sp_112270_ntpo, Sp_180800_zxmg, Sp_050440_tayo, Sp_194120_eggr, Sp_100620_ajry, Sp_208591z14566, Sp_039510_okya, Sp_208391z13841, Sp_163811z6798, Sp_208231z13447, Sp_202921z11279,
Sp_205091z11890, Sp_086830_opiq, Sp_199051z10746, Sp_101731z3685, Sp_208630_scas, Sp_129640_tzyq, Sp_164801z7065, Sp_202921z11352, Sp_108260_ixnk, Sp_208041z12658, Sp_203971z11661, Sp_208781z14894, Sp_194801z10131, Sp_082020_musr, Sp_131670_weja, Sp_000770_yiis, Sp_181981z8489, Sp_015151z708, Sp_077120_xqhw, Sp_044590_aoey, Sp_209280_arnc, Sp_005351z356, Sp_183981z8751, Sp_126030_uyjs, Sp_184141z8890,
Sp_208211z13222, Sp_167271z7329, Sp_212561z18011, Sp_205711z11960, Sp_154841z6129, Sp_137571z5261, Sp_046460_qsmz, Sp_164801z7090, Sp_202921z11365, Sp_154290_dpig, Sp_164801z7050, Sp_086320_ccgg, Sp_166030_pawr, Sp_189731z9506, Sp_189301z9399, Sp_180671z8371, Sp_150081z5900, Sp_015860_pfny, Sp_192760_ipzu, Sp_132341z5046, Sp_160580_oxhc, Sp_058840_fqog, Sp_014710_uwdh, Sp_011060_qxui, Sp_069071z2415,
Sp_111311z4186, Sp_111240_kymd, Sp_146310_adic, Sp_189731z9505, Sp_010180_udyc, Sp_138170_ozde, Sp_009200_nhpg, Sp_158811z6496, Sp_208971z15530, Sp_081660_phew, Sp_189721z9459, Sp_177750_pmop, Sp_164611z6989, Sp_189721z9472, Sp_208121z12895, Sp_083461z2941, Sp_004000_wifn, Sp_208801z15132, Sp_189731z9484, Sp_115141z4388, Sp_171641z7612, Sp_005351z366, Sp_189721z9473, Sp_010070_ineq, Sp_205851z11980,
Sp_021021z859, Sp_058360_fokh, Sp_132770_zpjm, Sp_208781z15025, Sp_164801z7106, Sp_208241z13484, Sp_158011z6426, Sp_169270_jhmt, Sp_169750_peix, Sp_197531z10514, Sp_209191z15854, Sp_071450_mpfn, Sp_199601z10922, Sp_157341z6336, Sp_053021z1919, Sp_170370_jcct, Sp_102130_ppyd, Sp_107110_waor, Sp_208981z15537, Sp_208251z13573, Sp_147391z5745, Sp_020180_sqec, Sp_080390_xfjp, Sp_008770_eqyh, Sp_208041z12610,
Sp_125550_msrk, Sp_208271z13647, Sp_131210_hggs, Sp_183630_jssp, Sp_208041z12640, Sp_187961z9236, Sp_189631z9425, Sp_211591z17616, Sp_119370_ckip, Sp_211101z17383, Sp_081130_ggkp, Sp_171651z7645, Sp_149641z5880, Sp_208031z12565, Sp_005351z328, Sp_044540_hfxq, Sp_117060_nimq, Sp_156101z6275, Sp_197561z10566, Sp_111021z4143, Sp_211401z17517, Sp_131490_mahg, Sp_184120_hfig, Sp_107211z3909, Sp_210461z17077,
Sp_209721z16482, Sp_208801z15127, Sp_162640_gdkn, Sp_184121z8861, Sp_127351z4852, Sp_069150_qkwa, Sp_210401z17027, Sp_053551z1945, Sp_092490_pzfu, Sp_013040_dtyy, Sp_147320_yxfd, Sp_001120_kcaz, Sp_164801z7055, Sp_164291z6904, Sp_155860_sged, Sp_210351z16962, Sp_119241z4528, Sp_151890_yiuc, Sp_205620_frcn, Sp_078080_mcij, Sp_176041z7996, Sp_181551z8433, Sp_127351z4851, Sp_058010_dwch, Sp_209121z15799,
Sp_211711z17670, Sp_079370_koth, Sp_215690_ridj, Sp_204411z11723, Sp_096990_cnyg, Sp_208781z15047, Sp_180181z8307, Sp_158720_qqyc, Sp_080470_kptp, Sp_160450_xzao, Sp_153620_ymmj, Sp_208801z15147, Sp_208661z14674, Sp_161660_zqgd, Sp_050791z1846, Sp_169791z7455, Sp_041870_qiji, Sp_181921z8472, Sp_053490_wjnf, Sp_188791z9311, Sp_058530_tcwo, Sp_199601z10924, Sp_103510_diku, Sp_184121z8868, Sp_184131z8874,
Sp_154730_oyuy, Sp_015590_didt, Sp_215191z18484, Sp_189160_oepg, Sp_154841z6128, Sp_129111z4911, Sp_199581z10843, Sp_131330_pwyu, Sp_070410_afae, Sp_148411z5798, Sp_176021z7988, Sp_062200_dpda, Sp_112280_pyyk, Sp_092630_hoaj, Sp_111021z4145, Sp_209721z16500, Sp_108331z4010, Sp_153070_qwdp, Sp_208071z12822, Sp_208781z14936, Sp_208391z13842, Sp_069970_emrs, Sp_002220_sgoh, Sp_208691z14719, Sp_041290_rxwp,
Sp_189741z9514, Sp_208211z13282, Sp_129241z4914, Sp_098170_ojcg, Sp_099910_eupg, Sp_074871z2605, Sp_142391z5483, Sp_010410_znoq, Sp_189211z9369, Sp_207811z12253, Sp_164801z7063, Sp_076050_ccay, Sp_120990_unyu, Sp_180011z8256, Sp_209541z16287, Sp_208031z12506, Sp_208211z13267, Sp_046180_yxss, Sp_208431z13908, Sp_208231z13343, Sp_105030_eiep, Sp_183131z8629, Sp_209241z15983, Sp_208001z12495, Sp_144260_duuj,
Sp_199581z10829, Sp_053310_uqhz, Sp_208231z13326, Sp_189721z9448, Sp_197561z10570, Sp_143751z5549, Sp_208331z13676, Sp_208751z14843, Sp_040440_ikcn, Sp_180671z8340, Sp_183911z8737, Sp_208351z13749, Sp_013130_czro, Sp_160790_nihw, Sp_128371z4878, Sp_138130_szqy, Sp_208271z13645, Sp_209361z16195, Sp_208251z13515, Sp_208251z13586, Sp_208351z13739, Sp_167940_eyqg, Sp_213961z18243, Sp_156061z6227, Sp_013190_amcq,
Sp_053170_mayi, Sp_187660_iipq, Sp_208231z13346, Sp_173711z7794, Sp_183800_utcg, Sp_189470_ofkj, Sp_190230_hppc, Sp_158640_wsok, Sp_109860_aorj, Sp_208231z13310, Sp_208851z15266, Sp_157361z6377, Sp_129790_sdim, Sp_186130_dyxo, Sp_164781z7031, Sp_073240_zxkt, Sp_169100_gdpe, Sp_177990_aopn, Sp_164801z7051, Sp_216350_xoui, Sp_164781z7029, Sp_197561z10560, Sp_183981z8763, Sp_202921z11348, Sp_134310_tffg,
Sp_205141z11893, Sp_208591z14534, Sp_015170_smon, Sp_034120_aign, Sp_192441z9825, Sp_051251z1861, Sp_035711z1378, Sp_137300_ruhx, Sp_216121z18579, Sp_208201z13188, Sp_119970_dehy, Sp_210341z16953, Sp_208231z13405, Sp_207420_nutt, Sp_163811z6799, Sp_192471z9882, Sp_111021z4148, Sp_084410_usye, Sp_198390_xozh, Sp_195651z10272, Sp_164781z7014, Sp_051471z1873, Sp_135800_uiwu, Sp_208211z13279, Sp_157361z6378,
Sp_034161z1259, Sp_076770_zamc, Sp_083210_atpo, Sp_128960_yioi, Sp_065221z2308, Sp_111150_majo, Sp_112571z4264, Sp_144011z5562, Sp_157361z6382, Sp_005341z276, Sp_164801z7045, Sp_165841z7190, Sp_208231z13411, Sp_199571z10811, Sp_135410_uier, Sp_005711z395, Sp_208441z14005, Sp_151801z5985, Sp_085090_frof, Sp_171651z7644, Sp_126170_aoto, Sp_208491z14138, Sp_168390_nkxx, Sp_208351z13751, Sp_075261z2629,
Sp_187361z9150, Sp_073790_oxms, Sp_154841z6145, Sp_005331z224, Sp_001800_annm, Sp_035561z1365, Sp_208971z15533, Sp_214291z18335, Sp_207821z12295, Sp_203041z11480, Sp_187951z9201, Sp_062740_nkok, Sp_208041z12673, Sp_208661z14650, Sp_164801z7094, Sp_056610_yffq, Sp_075860_ghyf, Sp_208221z13295, Sp_081390_ngga, Sp_208781z15015, Sp_107900_qcyw, Sp_202921z11436, Sp_154070_gjid, Sp_005351z369, Sp_143381z5531,
Sp_038910_uekx, Sp_204421z11748, Sp_210521z17114, Sp_164301z6957, Sp_197531z10524, Sp_208530_ygce, Sp_066030_igpq, Sp_125370_nfns, Sp_183130_gwsx, Sp_005331z178, Sp_164801z7058, Sp_207330_uqez, Sp_209180_otqx, Sp_209581z16340, Sp_108470_hhjh, Sp_208811z15154, Sp_169430_giut, Sp_199031z10722, Sp_208240_ajqc, Sp_180181z8301, Sp_003120_eofh, Sp_069080_qhkr, Sp_132801z5061, Sp_198051z10618, Sp_164281z6869,
Sp_179871z8249, Sp_173900_ewdp, Sp_194801z10137, Sp_208231z13438, Sp_087621z3101, Sp_209361z16196, Sp_005540_xqpo, Sp_171501z7597, Sp_005331z217, Sp_193781z10019, Sp_021830_sgxs, Sp_208351z13754, Sp_157361z6368, Sp_041301z1546, Sp_174021z7826, Sp_164801z7110, Sp_169510_ucze, Sp_164801z7077, Sp_190361z9621, Sp_180171z8282, Sp_207821z12419, Sp_023590_gkok, Sp_183131z8585, Sp_167271z7330, Sp_083710_dpqd,
Sp_209721z16502, Sp_123850_xkxm, Sp_096350_ryko, Sp_173461z7778, Sp_208571z14337, Sp_026800_xfis, Sp_164801z7101, Sp_145890_xmqz, Sp_013650_wmzs, Sp_141300_rhdd, Sp_122340_dxwh, Sp_196950_twnz, Sp_145841z5667, Sp_139130_aoyu, Sp_155370_zhdx, Sp_133770_cysi, Sp_160830_aetn, Sp_202921z11388, Sp_053010_ojfd, Sp_165841z7195, Sp_074830_kuwx, Sp_208921z15360, Sp_042960_cwhm, Sp_133040_zewt, Sp_167261z7301,
Sp_144830_fcji, Sp_077060_ucsn, Sp_202921z11428, Sp_172211z7699, Sp_208431z13920, Sp_120380_icgt, Sp_164801z7097, Sp_204421z11745, Sp_197561z10571, Sp_032180_jgan, Sp_197321z10451, Sp_180671z8359, Sp_207821z12416, Sp_183981z8747, Sp_202921z11424, Sp_048870_qkcd, Sp_208201z13192, Sp_201990_hadu, Sp_204431z11761, Sp_108600_gyrq, Sp_202931z11466, Sp_213161z18102, Sp_208781z15094, Sp_026650_njzw, Sp_076440_yrsu,
Sp_156101z6236, Sp_070511z2450, Sp_182091z8504, Sp_005351z377, Sp_119890_qext, Sp_210021z16795, Sp_012620_rwcq, Sp_055330_dwsk, Sp_047340_aqug, Sp_208431z13931, Sp_164281z6872, Sp_162480_epto, Sp_208181z13076, Sp_179411z8203, Sp_000670_ccif, Sp_005351z329, Sp_060490_xmty, Sp_005351z293, Sp_208351z13752, Sp_174021z7837, Sp_023600_njpc, Sp_065981z2328, Sp_041091z1527, Sp_164790_fkoh, Sp_208991z15549,
Sp_199581z10835, Sp_164290_ioqd, Sp_185320_dhph, Sp_208231z13432, Sp_145401z5638, Sp_208251z13514, Sp_059490_xxdd, Sp_005341z271, Sp_078421z2713, Sp_124040_gyxo, Sp_171651z7646, Sp_208691z14749, Sp_205490_oaoz, Sp_190351z9594, Sp_188791z9323, Sp_017100_cgfi, Sp_190361z9623, Sp_130670_nnsj, Sp_156101z6272, Sp_195811z10324, Sp_051860_ujri, Sp_208331z13688, Sp_188110_pffs, Sp_010581z550, Sp_212881z18073,
Sp_194801z10126, Sp_202411z11214, Sp_180130_wate, Sp_154841z6144, Sp_083060_ejud, Sp_063520_oicx, Sp_133050_mfie, Sp_164781z7018, Sp_213780_gffm, Sp_183140_qjgi, Sp_055880_apoo, Sp_178911z8173, Sp_027161z1037, Sp_005341z257, Sp_086041z3061, Sp_080170_gawt, Sp_188501z9267, Sp_208231z13363, Sp_025800_uqqw, Sp_148411z5805, Sp_111021z4150, Sp_208851z15263, Sp_114820_izqp, Sp_208001z12480, Sp_059020_uzsw,
Sp_168860_ncfy, Sp_199591z10892, Sp_208331z13677, Sp_196960_ghhi, Sp_213781z18183, Sp_211241z17417, Sp_112571z4265, Sp_178520_pyyn, Sp_054290_uygu, Sp_208251z13588, Sp_074820_wfsx, Sp_195131z10175, Sp_208571z14396, Sp_041141z1530, Sp_192481z9887, Sp_035280_wooz, Sp_167271z7335, Sp_012550_qwcq, Sp_006771z418, Sp_183131z8619, Sp_164291z6909, Sp_082801z2917, Sp_024010_odkh, Sp_068230_qqnf, Sp_193070_widh,
Sp_206610_mdwo, Sp_206741z12101, Sp_208001z12479, Sp_208131z12919, Sp_131470_drch, Sp_061320_nafw, Sp_163811z6810, Sp_158811z6453, Sp_208041z12661, Sp_190401z9647, Sp_067931z2374, Sp_036540_sthw, Sp_164781z7023, Sp_110400_xahe, Sp_166880_jkdi, Sp_165901z7223, Sp_202921z11285, Sp_164281z6867, Sp_005341z241, Sp_128610_rwxw, Sp_207850_kpqu, Sp_157091z6319, Sp_192481z9900, Sp_177310_hciw, Sp_140641z5418,
Sp_155181z6184, Sp_154811z6122, Sp_162830_hwkg, Sp_148270_soxi, Sp_152011z5995, Sp_130240_jxjd, Sp_189721z9434, Sp_005351z381, Sp_208801z15130, Sp_010291z538, Sp_199601z10925, Sp_208031z12587, Sp_014250_owyy, Sp_193781z10003, Sp_059440_jkwa, Sp_047241z1752, Sp_165851z7204, Sp_071631z2500, Sp_192461z9839, Sp_134690_agdq, Sp_028550_rhso, Sp_051690_orqy, Sp_113750_gcft, Sp_204681z11821, Sp_026790_cqrj,
Sp_085151z3012, Sp_183910_ezhk, Sp_194670_egpe, Sp_208981z15547, Sp_003270_hngc, Sp_214170_iprm, Sp_208880_zaaa, Sp_074880_qxcj, Sp_208851z15298, Sp_191250_sucp, Sp_157361z6366, Sp_202921z11343, Sp_202900_exar, Sp_116400_dyzh, Sp_208391z13817, Sp_054261z1970, Sp_208661z14668, Sp_164801z7048, Sp_174021z7851, Sp_044660_yikp, Sp_123220_fwfi, Sp_205630_pzgq, Sp_189921z9550, Sp_216151z18581, Sp_135740_nout,
Sp_209131z15829, Sp_005331z221, Sp_193801z10034, Sp_001150_ionh, Sp_208781z15077, Sp_188371z9262, Sp_184001z8792, Sp_208591z14464, Sp_167391z7342, Sp_064190_puth, Sp_208971z15523, Sp_111021z4144, Sp_208761z14847, Sp_186620_zzfx, Sp_157050_pmrz, Sp_180181z8295, Sp_178720_yexn, Sp_199591z10905, Sp_013781z670, Sp_164801z7099, Sp_144840_adpq, Sp_005351z345, Sp_146600_fyaj, Sp_208231z13308, Sp_098550_xwch,
Sp_109770_gsnr, Sp_208871z15339, Sp_032160_tzdp, Sp_006870_fwpd, Sp_127550_dtee, Sp_173030_cchg, Sp_005341z277, Sp_085230_xhfw, Sp_111710_gwmw, Sp_179411z8202, Sp_186151z9021, Sp_194750_ynjz, Sp_068030_nefx, Sp_194420_gite, Sp_184800_sfxh, Sp_123440_ufpd, Sp_005331z205, Sp_208801z15131, Sp_164301z6960, Sp_202921z11395, Sp_209330_xryj, Sp_007730_ehif, Sp_119500_itai, Sp_189731z9475, Sp_181981z8492,
Sp_167261z7300, Sp_142090_cuqd, Sp_185141z8962, Sp_145621z5647, Sp_208251z13575, Sp_172860_dqiq, Sp_204421z11739, Sp_065420_xtwr, Sp_202921z11429, Sp_133520_azxe, Sp_182980_tyze, Sp_181181z8416, Sp_184121z8870, Sp_170510_tyza, Sp_202791z11247, Sp_154841z6133, Sp_048920_xncn, Sp_208181z13031, Sp_171301z7558, Sp_184281z8902, Sp_148411z5801, Sp_207500_fgmj, Sp_187361z9151, Sp_033410_tdme, Sp_209271z16112,
Sp_116970_yozs, Sp_216121z18578, Sp_176041z8012, Sp_208001z12486, Sp_169011z7414, Sp_075281z2647, Sp_209581z16345, Sp_064741z2293
